One subsystem of 16bestgem Ascophyllum nodosum MALE, a genome-scale metabolic model of Ascophyllum nodosum: 10 reactions and 10 genes.

1. S-adenosyl-L-methionine:24-methylenelophenol C-methyltransferase
   S-adenosyl-L-methionine + 24-methylidenelophenol → H+ + (24Z)-24-ethylidenelophenol + S-adenosyl-L-homocysteine  (cytosol)
   Genes: A_nodosum_M_contig1992_11_3

2. Cycloeucalenol lyase (cyclopropane-decyclizing)
   cycloeucalenol → obtusifoliol  (cytosol)
   Genes: A_nodosum_M_contig1117_7_1

3. sterol,NADPH:oxygen oxidoreductase (14-methyl cleaving)
   obtusifoliol + 3 dioxygen + 3 a reduced [NADPH-hemoprotein reductase] → formate + 4 H2O + 3 an oxidized [NADPH-hemoprotein reductase] + H+ + 4α-methyl-5α-ergosta-8,14,24(28)-trien-3β-ol  (cytosol)
   Genes: A_nodosum_M_contig1587_13_1

4. 4α-methyl-5α-ergosta-8,14,24(28)-trien-3β-ol Δ14 reductase
   4α-methyl-5α-ergosta-8,14,24(28)-trien-3β-ol + NADPH + H+ → 4α-methylfecosterol + NADP+  (cytosol)
   Genes: (A_nodosum_M_contig51_52_1) or (A_nodosum_M_contig823_16_1)

5. rxn07312
   S-adenosyl-L-methionine + cycloartenol → H+ + S-adenosyl-L-homocysteine + 24-methylenecycloartanol  (cytosol)
   Genes: (A_nodosum_M_contig1992_11_3) or (A_nodosum_M_contig885_1_2) or (A_nodosum_M_contig1992_11_3 and A_nodosum_M_contig885_1_2)

6. RXN-4209
   avenasterol + 2 a ferrocytochrome b5 + dioxygen + 2 H+ → 2 a ferricytochrome b5 + 2 H2O + 5-dehydroavenasterol  (cytosol)
   Genes: (A_nodosum_M_contig542_32_2) or (A_nodosum_M_contig1483_5_1)

7. RXN-4210
   5-dehydroavenasterol + NADPH + H+ → isofucosterol + NADP+  (cytosol)
   Genes: (A_nodosum_M_contig352_23_1) or (A_nodosum_M_contig22_84_2)

8. C-5 sterol desaturase
   episterol + dioxygen + 2 a ferrocytochrome b5 + 2 H+ → ergosta-5,7,24(28)-trien-3β-ol + 2 H2O + 2 a ferricytochrome b5  (cytosol)
   Genes: (A_nodosum_M_contig542_32_2) or (A_nodosum_M_contig1483_5_1)

9. RXN-707
   ergosta-5,7,24(28)-trien-3β-ol + NADPH + H+ → chalinasterol + NADP+  (cytosol)
   Genes: (A_nodosum_M_contig352_23_1) or (A_nodosum_M_contig22_84_2)

10. RXN-22207
   NADPH + H+ + chalinasterol → 24-epi-campesterol + NADP+  (cytosol)
   Genes: A_nodosum_M_contig51_52_1

Genes: A_nodosum_M_contig1587_13_1, A_nodosum_M_contig1992_11_3, A_nodosum_M_contig1117_7_1, A_nodosum_M_contig51_52_1, A_nodosum_M_contig885_1_2, A_nodosum_M_contig823_16_1, A_nodosum_M_contig542_32_2, A_nodosum_M_contig1483_5_1, A_nodosum_M_contig352_23_1, A_nodosum_M_contig22_84_2

Subsystem: phytosterol biosynthesis (plants)